Pathway: Cationic antimicrobial peptide (CAMP) resistance - Streptococcus urinalis
KEGG pathway surn01503
Organism: Streptococcus urinalis (Prokaryotes > Bacteria > Bacilli > Streptococcus)
Derived from the reference map by orthology, which does not show that the pathway is active here.
Class: Human Diseases > Drug resistance: antimicrobial

Cationic antimicrobial peptides (CAMPs) play an important role in host defense against microbial infection and are key components of the innate immune response. These are found among all classes of life ranging from prokaryotes to humans. In addition to the natural peptides, thousands of synthetic variants have been produced. CAMPs weaken the integrity of the bacterial inner and outer membranes and subsequently kill bacterial cells. On the other hand, bacteria have developed a number of mechanisms against CAMPs. These resistance mechanisms include decreased affinity to CAMPs by substitution of anionic cell surface constituents with cationic molecules; biosynthesis and crosslinking of cell envelope components; external trapping mechanisms that bind or neutralize the CAMPs by direct secretion of proteins, or the release of CAMPs binding molecules from the host cell surface; membrane efflux pumps; and production of peptidases.

[Interactions and regulation (reference wiring, genes placed by orthology)]
- Key: -> activation, -| inhibition, => induced expression, =| repressed expression, --- binding, -+- dissociation, ..> indirect effect, -/- lost interaction, ... state change.
- dltD --- dltB
- dltC --- D-Alanine

[Genes]
- htrA (NCTC13766_02319): endopeptidase [K04771; EC 3.4.21.107]
- NCTC13766_01650: cyclophilin type peptidyl-prolyl cis-trans isomerase [K03767; EC 5.2.1.8]
- dltA (NCTC13766_01420): D-alanine--poly(phosphoribitol) ligase subunit 1 [K03367; EC 6.1.1.13]
- dltB (NCTC13766_01419): Protein dltB [K03739]
- dltC (NCTC13766_01418): D-alanyl carrier protein [K14188; EC 6.1.1.13]
- dltD (NCTC13766_01417): Protein dltD [K03740]
- mprF (NCTC13766_00028): lysyl-tRNA synthetase [K14205; EC 2.3.2.3]
